3,5-dimethoxytoluene biosynthesis

Organism: Solanum pennellii
Source: SpennelliiCyc enzyme list, placed on PMN pathways by enzyme name (computationally predicted pathway/genome database)

Reaction steps:
1. S-adenosyl-L-methionine + orcinol => H+ + 3-methoxy 5 hydroxytoluene + S-adenosyl-L-homocysteine (EC 2.1.1.6; RXN-9017)
   enzyme: orcinol O-methyltransferase, encoded by Sopen12g020750, Sopen12g020870, Sopen02g022410, Sopen02g022430, Sopen02g022440, Sopen10g003990, Sopen10g030180
2. S-adenosyl-L-methionine + 3-methoxy 5 hydroxytoluene => H+ + 3,5-dimethoxytoluene + S-adenosyl-L-homocysteine (EC 2.1.1.-; RXN-9018)
   enzyme: 3-methoxy-5-hydroxytoluene O-methyltransferase, encoded by Sopen12g020750, Sopen12g020870, Sopen02g022410, Sopen02g022430, Sopen02g022440, Sopen10g003990, Sopen10g030180

Genes (7): Sopen12g020750, Sopen12g020870, Sopen02g022410, Sopen02g022430, Sopen02g022440, Sopen10g003990, Sopen10g030180

Identifier: PWY-7076
Synonyms: DMT biosynthesis
Pathway class: Aromatic Compound Biosynthesis; Aroma Compound Biosynthesis
Expected taxonomic range: Spermatophyta
Expected taxonomic range: Spermatophyta
References: PMID 12123815, 16233496, 12177504, 16361520, 18413608

Summary (from the reference record of this pathway):
Research in floral scent has been intensified over the last few decades indicating its importance for biological (pollination, defense), economical (perfume) and breeding (ornamental plants) purposes. Currently, 1719 volatile compounds involved in emitting floral scent comprising 991 species from 90 families and 38 orders have been listed. Amongst them roses with more than 25.000 cultivars make up an important part and research on scent, color and durability has shed some light on the biosynthesis of the main scents found in roses [PMID 12123815] [PMID 16233496] [PMID 12177504]. Modern roses have been derived from European and Chinese roses, all of them being different in the chemical compounds they emit as scent. Chinese roses produce aromatic compounds such as 3,5-dimethoxytoluene (DMT) (this pathway) and 1,3,5-trimethoxybenzene (TMB) (see 1,3,5-trimethoxybenzene biosynthesis) whereas European roses predominantly emit 2-phenylethanol (see phenylethanol biosynthesis) and monoterpenes. In modern roses as a result of a long and intensive history of breeding, both 1,3,5-trimethoxybenzene and 3,5-dimethoxytoluene occur emanating the typical "tea aroma' scent [PMID 16361520] [PMID 18413608]. A number of O-methyltransferases have been identified which catalyze in vitro the two steps of the DMT pathway. It has been demonstrated that in dependence of the availability of substrates the orcinol O-methyltransferases (OOMT's) carry out steps in both DMT- and 1,3,5-trimethoxybenzene biosynthesis which underlines their enzymatic multifunctionality. Based upon the different catalytic properties of OOMT1 and OOMT2 from Rose x hybrid [PMID 12177504] the sequential methylation of orcinol to 3,5-dimethoxytoluene could be demonstrated. Interestingly, only a single amino acid polymorphism in the phenolic substrate binding site seems to be responsible for the different catalytic efficiency of OMT1 and OMT2 towards their preferred substrates [PMID 18413608]. Other orcinol O-methyltransferases were involved in the formation of 3-methoxy-5-hydroxytoluene (this pathway) as well as in the formation of 3,5-dimethoxyphenol (see 1,3,5-trimethoxybenzene biosynthesis) [PMID 12123815] indicating their possible involvement in both pathways.
